Pathway: Various types of N-glycan biosynthesis - Pyrgilauda ruficollis (rufous-necked snowfinch)
KEGG pathway pruf00513
Organism: Pyrgilauda ruficollis (rufous-necked snowfinch) (Eukaryotes > Animals > Birds > Passeriformes)
Genes are placed on KEGG's reference pathway by orthology. The organism may not use every step.
Class: Metabolism > Glycan biosynthesis and metabolism

Reactions:
(Glc)3 (GlcNAc)2 (Man)9 (PP-Dol)1 + Protein asparagine => Dolichyl diphosphate + (Glc)3 (GlcNAc)2 (Man)9 (Asn)1. Protein asparagine + G00008 <=> Dolichyl diphosphate + G00009 (R05976, EC 2.4.99.18). Catalysed by dolichyl-diphosphooligosaccharide---protein glycosyltransferase subunit 4: OST4 (121360663); dolichyl-diphosphooligosaccharide---protein glycosyltransferase: STT3B (121352908), STT3A (121360627); dolichyl-diphosphooligosaccharide---protein glycosyltransferase subunit 1 (ribophorin I): RPN1 (121351506); dolichyl-diphosphooligosaccharide---protein glycosyltransferase subunit 2 (ribophorin II): RPN2 (121359682); dolichyl-diphosphooligosaccharide---protein glycosyltransferase subunit DAD1/OST2: DAD1 (121351102); dolichyl-diphosphooligosaccharide---protein glycosyltransferase subunit DDOST/WBP1: DDOST (121351414); dolichyl-diphosphooligosaccharide---protein glycosyltransferase subunit MAGT1/TUSC3: TUSC3 (121361733), MAGT1 (121362855); oligosaccharyltransferase complex subunit OSTC: OSTC (121360331); transmembrane protein 258: TMEM258 (121355198); dolichyl-diphosphooligosaccharide--protein glycosyltransferase subunit KCP2: KRTCAP2 (121352158).
(GlcNAc)2 (Man)9 (Asn)1 => (GlcNAc)2 (Man)8 (Asn)1. H2O + G00011 <=> D-Mannose + G10694 (R06722, EC 3.2.1.209). Catalysed by endoplasmic reticulum Man9GlcNAc2 1,2-alpha-mannosidase: MAN1B1 (121357496).
(GlcNAc)2 (Man)8 (Asn)1 => (GlcNAc)2 (Man)5 (Asn)1. G10694 + 3 H2O <=> G00012 + 3 D-Mannose (R12479, EC 3.2.1.113). Catalysed by mannosyl-oligosaccharide alpha-1,2-mannosidase: MAN1C1 (121351198), MAN1A2 (121351549), MAN1A1 (121354978).
(GlcNAc)2 (Man)5 (Asn)1 => (GlcNAc)3 (Man)5 (Asn)1. UDP-N-acetyl-D-glucosamine + G00012 <=> UDP + G00013 (R05983, EC 2.4.1.101). Catalysed by alpha-1,3-mannosyl-glycoprotein beta-1,2-N-acetylglucosaminyltransferase: MGAT1 (121348644).
(GlcNAc)3 (Man)5 (Asn)1 => (GlcNAc)3 (Man)3 (Asn)1. G00013 + 2 H2O <=> G00014 + 2 alpha-D-Mannose (R05984, EC 3.2.1.114). Catalysed by alpha-mannosidase II: MAN2A2 (121352247), MAN2A1 (121354031).
(GlcNAc)3 (Man)3 (Asn)1 => (GlcNAc)4 (Man)3 (Asn)1. UDP-N-acetyl-D-glucosamine + G00014 <=> UDP + G00015 (R05985, EC 2.4.1.143). Catalysed by alpha-1,6-mannosyl-glycoprotein beta-1,2-N-acetylglucosaminyltransferase: MGAT2 (121348721).
(GlcNAc)4 (Man)3 (Asn)1 => Core fucose. GDP-L-fucose + G00015 <=> GDP + Core fucose (R05988, EC 2.4.1.68). Catalysed by glycoprotein 6-alpha-L-fucosyltransferase: FUT8 (121349522).
Core fucose => (Gal)2 (GlcNAc)4 (LFuc)1 (Man)3 (Asn)1. 2 UDP-D-galactose + Core fucose <=> 2 UDP + G00017 (R05989, EC 2.4.1.38). Catalysed by beta-1,4-galactosyltransferase 1: B4GALT1 (121363773); beta-1,4-galactosyltransferase 2: B4GALT2 (121361933); beta-1,4-galactosyltransferase 3: 121351698, B4GALT3 (121361271).
(GlcNAc)3 (Man)3 (Asn)1 => (GlcNAc)3 (LFuc)1 (Man)3 (Asn)1. GDP-L-fucose + G00014 <=> GDP + G10770 (R09319, EC 2.4.1.68). Catalysed by glycoprotein 6-alpha-L-fucosyltransferase: FUT8.
(Gal)1 (GlcNAc)3 (LFuc)1 (Man)3 (Asn)1 => (Gal)1 (GlcNAc)2 (LFuc)1 (Man)3 (Asn)1. G13057 + H2O <=> N-Acetyl-D-glucosamine + G13058 (R09323, EC 3.2.1.52). Catalysed by hexosaminidase: HEXD (121349227), 121365853.
UDP-N-acetyl-D-glucosamine + N-Acetyl-D-glucosaminyldiphosphodolichol <=> UDP + N,N'-Chitobiosyldiphosphodolichol (R05970, EC 2.4.1.141). Catalysed by beta-1,4-N-acetylglucosaminyltransferase: 121362823, 121362824; beta-1,4-N-acetylglucosaminyltransferase: ALG14 (121362178).
GDP-D-mannose + N,N'-Chitobiosyldiphosphodolichol <=> GDP + G00003 (R05972, EC 2.4.1.142). Catalysed by beta-1,4-mannosyltransferase: ALG1 (121350752).
GDP-D-mannose + G00003 <=> GDP + G00004 (R05973, EC 2.4.1.132). Catalysed by alpha-1,3/alpha-1,6-mannosyltransferase: ALG2 (121358421).
UDP-N-acetyl-D-glucosamine + G00015 <=> UDP + G00020 (R05987, EC 2.4.1.145). Catalysed by alpha-1,3-mannosylglycoprotein beta-1,4-N-acetylglucosaminyltransferase A/B: MGAT4D (121350444), MGAT4A (121354166), MGAT4B (121361393).
G00005 + GDP-D-mannose <=> G10526 + GDP (R06127, EC 2.4.1.131). Catalysed by alpha-1,2-mannosyltransferase: ALG11 (121353330).
G10526 + GDP-D-mannose <=> G00006 + GDP (R06128, EC 2.4.1.131). Catalysed by alpha-1,2-mannosyltransferase: ALG11.
GDP-D-mannose + G00004 <=> GDP + G00005 (R06238, EC 2.4.1.257). Catalysed by alpha-1,3/alpha-1,6-mannosyltransferase: ALG2.
Dolichyl phosphate D-mannose + G00006 <=> Dolichyl phosphate + G10595 (R06258, EC 2.4.1.258). Catalysed by alpha-1,3-mannosyltransferase: ALG3 (121353862).
Dolichyl phosphate D-mannose + G10596 <=> Dolichyl phosphate + G10597 (R06260, EC 2.4.1.260). Catalysed by alpha-1,6-mannosyltransferase: ALG12 (121365725).
Dolichyl phosphate D-mannose + G10597 <=> Dolichyl phosphate + G00007 (R06261, EC 2.4.1.261). Catalysed by alpha-1,2-mannosyltransferase: ALG9 (121355741).

Interactions and regulation (reference wiring, genes placed by orthology):
Key: -> activation, -| inhibition, => induced expression, =| repressed expression, --- binding, -+- dissociation, ..> indirect effect, -/- lost interaction, ... state change.
MAN1B1 is linked to MAN1C1/MAN1A2/MAN1A1 (relation type not given)
MAN1C1/MAN1A2/MAN1A1 is linked to MGAT1 (relation type not given)
MGAT1 is linked to MAN2A2/MAN2A1 (relation type not given)
MAN2A2/MAN2A1 is linked to MGAT2 (relation type not given)

Other genes on the map:
ST3GAL3 (121362161): CMP-N-acetylneuraminate-beta-1,4-galactoside alpha-2,3-sialyltransferase isoform X1 [K00781; EC 2.4.3.6]
B4GALNT3 (121362663): beta-1,4-N-acetylgalactosaminyltransferase 3 isoform X1 [K09656; EC 2.4.1.244]
B4GALNT4 (121352308): N-acetyl-beta-glucosaminyl-glycoprotein 4-beta-N-acetylgalactosaminyltransferase 1 [K09657; EC 2.4.1.244]
CHST8 (121365947): carbohydrate 4-sulfotransferase 8 [K09672; EC 2.8.2.-]
CHST9 (121359030): carbohydrate 4-sulfotransferase 9 [K09673; EC 2.8.2.-]
HEXA (121354535): beta-hexosaminidase subunit alpha [K12373; EC 3.2.1.52]
HEXB (121363611): beta-hexosaminidase subunit beta [K12373; EC 3.2.1.52]
MGAT4C (121357264): alpha-1,3-mannosyl-glycoprotein 4-beta-N-acetylglucosaminyltransferase C [K13748; EC 2.4.1.201, 2.4.1.145]
121365391: alpha-1,6-mannosyl-glycoprotein 4-beta-N-acetylglucosaminyltransferase-like isoform X1 [K13748; EC 2.4.1.201, 2.4.1.145]

Modules complete in this genome:
N-glycosylation by oligosaccharyltransferase (M00072)
